L-methionine biosynthesis via salvage pathway in Trichechus manatus latirostris

Class: Amino-acid biosynthesis. Proteins placed by automatic annotation (unreviewed entries).

Sub-pathway: S-methyl-5-thio-alpha-D-ribose 1-phosphate from S-methyl-5'-thioadenosine (phosphorylase route)
Step 1 of 1: S-methyl-5'-thioadenosine phosphorylase (EC 2.4.2.28). Genes: MTAP (A0A2Y9DFF0)
  S-methyl-5'-thioadenosine + phosphate = 5-(methylsulfanyl)-alpha-D-ribose 1-phosphate + adenine [RHEA:11852]

Sub-pathway: L-methionine from S-methyl-5-thio-alpha-D-ribose 1-phosphate
Step 1 of 6: S-methyl-5-thioribose-1-phosphate isomerase (EC 5.3.1.23). Genes: MRI1 (A0A2Y9E9H4)
  5-(methylsulfanyl)-alpha-D-ribose 1-phosphate = 5-(methylsulfanyl)-D-ribulose 1-phosphate [RHEA:19989]
Step 2 of 6: methylthioribulose 1-phosphate dehydratase (EC 4.2.1.109). Genes: APIP (A0A2Y9RFH9)
  5-(methylsulfanyl)-D-ribulose 1-phosphate = 5-methylsulfanyl-2,3-dioxopentyl phosphate + H2O [RHEA:15549]
Step 5 of 6: acireductone dioxygenase (Ni(2+)-requiring) (EC 1.13.11.53); acireductone dioxygenase (Fe(2+)-requiring) (EC 1.13.11.54). Genes: ADI1 (A0A2Y9DEX5)
  1,2-dihydroxy-5-(methylsulfanyl)pent-1-en-3-one + O2 = 3-(methylsulfanyl)propanoate + CO + formate + 2 H(+) [RHEA:14161]
  1,2-dihydroxy-5-(methylsulfanyl)pent-1-en-3-one + O2 = 4-methylsulfanyl-2-oxobutanoate + formate + 2 H(+) [RHEA:24504]
